Pentose phosphate pathway - Anastrepha obliqua (West Indian fruit fly)
KEGG pathway aoq00030
Organism: Anastrepha obliqua (West Indian fruit fly) (Eukaryotes > Animals > Insects > Diptera)
Projected from a reference pathway through KEGG orthologs, so not all of it need apply to this organism.
Only part of this genome's gene assignments is listed here.
Class: Metabolism > Carbohydrate metabolism

Pentose phosphate pathway (Pentose phosphate cycle) (module M00004, complete in this genome):
1. beta-D-Glucose 6-phosphate => D-Glucono-1,5-lactone 6-phosphate. beta-D-Glucose 6-phosphate + NADP+ <=> D-Glucono-1,5-lactone 6-phosphate + NADPH + H+ (R02736, EC 1.1.1.363, 1.1.1.49). Catalysed by glucose-6-phosphate 1-dehydrogenase: Zw (129236905). Alternatively: beta-D-Glucose 6-phosphate + NAD+ <=> D-Glucono-1,5-lactone 6-phosphate + NADH + H+ (R10907, EC 1.1.1.363). Catalysed by glucose-6-phosphate 1-dehydrogenase: Zw.
2. D-Glucono-1,5-lactone 6-phosphate => 6-Phospho-D-gluconate. D-Glucono-1,5-lactone 6-phosphate + H2O <=> 6-Phospho-D-gluconate (R02035, EC 3.1.1.31). Catalysed by 6-phosphogluconolactonase: 129243966.
3. 6-Phospho-D-gluconate => D-Ribulose 5-phosphate. 6-Phospho-D-gluconate + NADP+ <=> D-Ribulose 5-phosphate + CO2 + NADPH + H+ (R01528, EC 1.1.1.44). Catalysed by 6-phosphogluconate dehydrogenase: Pgd (129236838). Alternatively: 6-Phospho-D-gluconate + NAD+ <=> D-Ribulose 5-phosphate + CO2 + NADH + H+ (R10221, EC 1.1.1.343). Catalysed by 6-phosphogluconate dehydrogenase: Pgd.
4. D-Ribulose 5-phosphate <=> D-Xylulose 5-phosphate (R01529, EC 5.1.3.1). Catalysed by ribulose-phosphate 3-epimerase: Rpe (129244482).
5. From the product of step 3: D-Ribulose 5-phosphate <=> D-Ribose 5-phosphate. D-Ribose 5-phosphate <=> D-Ribulose 5-phosphate (R01056, EC 5.3.1.6). Catalysed by ribose 5-phosphate isomerase A: Rpi (129245573).
6. D-Ribose 5-phosphate + D-Xylulose 5-phosphate <=> Sedoheptulose 7-phosphate + D-Glyceraldehyde 3-phosphate. Sedoheptulose 7-phosphate + D-Glyceraldehyde 3-phosphate <=> D-Ribose 5-phosphate + D-Xylulose 5-phosphate (R01641, EC 2.2.1.1). Catalysed by transketolase: 129246040.
7. Sedoheptulose 7-phosphate + D-Glyceraldehyde 3-phosphate <=> D-Erythrose 4-phosphate + D-Fructose 6-phosphate (R08575, EC 2.2.1.2). Catalysed by transaldolase: Taldo (129245160).
8. D-Erythrose 4-phosphate + D-Xylulose 5-phosphate <=> D-Fructose 6-phosphate + D-Glyceraldehyde 3-phosphate. D-Fructose 6-phosphate + D-Glyceraldehyde 3-phosphate <=> D-Erythrose 4-phosphate + D-Xylulose 5-phosphate (R01067, EC 2.2.1.1). Catalysed by transketolase: 129246040.
9. D-Fructose 6-phosphate <=> alpha-D-Glucose 6-phosphate. alpha-D-Glucose 6-phosphate <=> D-Fructose 6-phosphate (R13199, EC 5.3.1.9). Catalysed by glucose-6-phosphate isomerase: Pgi (129246061).
10. alpha-D-Glucose 6-phosphate <=> beta-D-Glucose 6-phosphate (R02739, EC 5.3.1.9). Catalysed by glucose-6-phosphate isomerase: Pgi.

Further reactions:
D-Ribose 5-phosphate <=> 5-Phospho-alpha-D-ribose 1-diphosphate. ATP + D-Ribose 5-phosphate <=> AMP + 5-Phospho-alpha-D-ribose 1-diphosphate (R01049, EC 2.7.6.1). Catalysed by ribose-phosphate pyrophosphokinase: Prps (129240356).
D-Fructose 1,6-bisphosphate => D-Fructose 6-phosphate. D-Fructose 1,6-bisphosphate + H2O <=> D-Fructose 6-phosphate + Orthophosphate (R00762, EC 3.1.3.11). Catalysed by fructose-1,6-bisphosphatase I: fbp (129248291).
alpha-D-Glucose 6-phosphate <=> beta-D-Fructose 6-phosphate (R02740, EC 5.3.1.9). Catalysed by glucose-6-phosphate isomerase: Pgi.
D-Glycerate => 2-Phospho-D-glycerate. D-Glycerate + ATP <=> 2-Phospho-D-glycerate + ADP (R08572, EC 2.7.1.165). Catalysed by glycerate 2-kinase: 129248349.
D-Ribose <=> D-Ribose 5-phosphate. ATP + D-Ribose <=> ADP + D-Ribose 5-phosphate (R01051, EC 2.7.1.15). Catalysed by ribokinase: 129238813.
alpha-D-Ribose 1-phosphate <=> D-Ribose 5-phosphate (R01057, EC 5.4.2.2). Catalysed by phosphoglucomutase: Pgm2a (129245323).
2-Deoxy-D-ribose 5-phosphate <=> D-Glyceraldehyde 3-phosphate. 2-Deoxy-D-ribose 5-phosphate <=> D-Glyceraldehyde 3-phosphate + Acetaldehyde (R01066, EC 4.1.2.4). Catalysed by deoxyribose-phosphate aldolase: Dera (129244822).
Deoxyribose <=> 2-Deoxy-D-ribose 5-phosphate. 2-Deoxy-D-ribose 5-phosphate + ADP <=> Deoxyribose + ATP (R02750, EC 2.7.1.15). Catalysed by ribokinase: 129238813.

Modules complete in this genome:
Pentose phosphate pathway (Pentose phosphate cycle) (M00004)
PRPP biosynthesis, ribose-5P => PRPP (M00005)
Pentose phosphate pathway, oxidative phase, glucose-6P => ribulose-5P (M00006)
Pentose phosphate pathway, non-oxidative phase, fructose-6P => ribose-5P (M00007)
